Calvin cycle in Pseudooceanicola atlanticus

Class: Carbohydrate biosynthesis. Proteins placed by automatic annotation (unreviewed entries).

Member: fructose-bisphosphate aldolase (EC 4.1.2.13). Genes: ATO9_14420 (A0A0A0EB37)
  beta-D-fructose 1,6-bisphosphate = D-glyceraldehyde 3-phosphate + dihydroxyacetone phosphate [RHEA:14729]
